XMP biosynthesis via de novo pathway in Microbacterium halimionae

Class: Purine metabolism. Proteins placed by automatic annotation (unreviewed entries).

Sub-pathway: XMP from IMP
Step 1 of 1: IMP dehydrogenase (EC 1.1.1.205). Genes: guaB (FHX48_001815, A0A7W3JPL5)
  IMP + NAD(+) + H2O = XMP + NADH + H(+) [RHEA:11708]
